# Nutrient uptake > metal homeostasis > iron > chelation-based strategy uptake > phytosiderophore biosynthesis

Organism: Panicum hallii
Source: MapMan bin assignment (PLAZA 5.0)

Nutrient uptake > metal homeostasis > iron > chelation-based strategy uptake > phytosiderophore biosynthesis > nicotianamine synthase (3):
- Pahal.2G496500
- Pahal.9G042500
- Pahal.9G491400

Nutrient uptake > metal homeostasis > iron > chelation-based strategy uptake > phytosiderophore biosynthesis > nicotianamine amino transferase (1):
Pahal.1G154500

Nutrient uptake > metal homeostasis > iron > chelation-based strategy uptake > phytosiderophore biosynthesis > deoxymugineic acid synthase (1):
Pahal.9G538900

Nutrient uptake > metal homeostasis > iron > chelation-based strategy uptake > phytosiderophore biosynthesis > mugineic acid 3-dioxygenase (5):
- Pahal.2G037900
- Pahal.3G064900
- Pahal.3G065100
- Pahal.3G444100
- Pahal.6G066300

Identifier: 25.4.2.2.1
Parent bin: Nutrient uptake > metal homeostasis > iron > chelation-based strategy uptake
Child terms with annotated genes: Nutrient uptake > metal homeostasis > iron > chelation-based strategy uptake > phytosiderophore biosynthesis > nicotianamine synthase (3); Nutrient uptake > metal homeostasis > iron > chelation-based strategy uptake > phytosiderophore biosynthesis > nicotianamine amino transferase (1); Nutrient uptake > metal homeostasis > iron > chelation-based strategy uptake > phytosiderophore biosynthesis > deoxymugineic acid synthase (1); Nutrient uptake > metal homeostasis > iron > chelation-based strategy uptake > phytosiderophore biosynthesis > mugineic acid 3-dioxygenase (5)
